Organism: Limibacillus halophilus. Proteins placed by automatic annotation (unreviewed entries).

Sub-pathway: pyridoxal 5'-phosphate from pyridoxine 5'-phosphate
Step 1 of 1: pyridoxal 5'-phosphate synthase (EC 1.4.3.5). Genes: pdxH (FHR98_001371, A0A839SRH6)
  pyridoxine 5'-phosphate + O2 = pyridoxal 5'-phosphate + H2O2 [RHEA:15149]
  pyridoxamine 5'-phosphate + O2 + H2O = pyridoxal 5'-phosphate + H2O2 + NH4(+) [RHEA:15817]

Pathway: pyridoxal 5'-phosphate salvage (cofactor metabolism) in Limibacillus halophilus.
